# Protein homeostasis > protein quality control > cytosolic  Hsp70 chaperone system > co-chaperone (Hsp40)

Organism: Carpinus fangiana
Source: MapMan bin assignment (PLAZA 5.0)

Genes assigned to this bin (12):
Cfa000526, Cfa005047, Cfa009065, Cfa011111, Cfa013208, Cfa014180, Cfa014660, Cfa017200, Cfa018392, Cfa019011, Cfa022507, Cfa027247

Identifier: 19.1.5.2
Parent bin: Protein homeostasis > protein quality control > cytosolic  Hsp70 chaperone system
